Pathway: Glycerolipid metabolism - Clostridium chauvoei
KEGG pathway cchv00561
Organism: Clostridium chauvoei (Prokaryotes > Bacteria > Clostridia > Clostridium)
Derived from the reference map by orthology, which does not show that the pathway is active here.
Class: Metabolism > Lipid metabolism

Reactions
1-Acyl-sn-glycerol 3-phosphate => Phosphatidate. Phosphatidate + CoA <=> 1-Acyl-sn-glycerol 3-phosphate + Acyl-CoA (R02241, EC 2.3.1.51). Catalysed by 1-acyl-sn-glycerol-3-phosphate acyltransferase: BTM20_13055, BTM20_11435, BTM20_05665.
Glycerol => sn-Glycerol 3-phosphate. ATP + Glycerol <=> ADP + sn-Glycerol 3-phosphate (R00847, EC 2.7.1.30). Catalysed by glycerol kinase: BTM20_02450.
1,2-Diacyl-sn-glycerol => Phosphatidate. ATP + 1,2-Diacyl-sn-glycerol <=> ADP + Phosphatidate (R02240, EC 2.7.1.107). Catalysed by diacylglycerol kinase (ATP): BTM20_05420; diacylglycerol kinase (ATP): BTM20_11465.
1,2-Diacyl-sn-glycerol => 3-D-Glucosyl-1,2-diacylglycerol. UDP-glucose + 1,2-Diacyl-sn-glycerol <=> UDP + 3-D-Glucosyl-1,2-diacylglycerol (R02689, EC 2.4.1.315). Catalysed by processive 1,2-diacylglycerol beta-glucosyltransferase: BTM20_12180.
3-D-Glucosyl-1,2-diacylglycerol => Diglucosyldiacylglycerol. 3-D-Glucosyl-1,2-diacylglycerol + UDP-glucose <=> Diglucosyldiacylglycerol + UDP (R04377, EC 2.4.1.315). Catalysed by processive 1,2-diacylglycerol beta-glucosyltransferase: BTM20_12180.
Diglucosyldiacylglycerol => Glycerophosphoglycoglycerolipid. Phosphatidylglycerol + Diglucosyldiacylglycerol <=> 1,2-Diacyl-sn-glycerol + Glycerophosphoglycoglycerolipid (R05081, EC 2.7.8.20). Catalysed by lipoteichoic acid synthase: BTM20_01760, BTM20_07095, BTM20_12330.
alpha-Kojibiosyldiacylglycerol => Glycerophosphoglycoglycerolipid. Phosphatidylglycerol + alpha-Kojibiosyldiacylglycerol <=> 1,2-Diacyl-sn-glycerol + Glycerophosphoglycoglycerolipid (R10849, EC 2.7.8.20). Catalysed by lipoteichoic acid synthase: BTM20_01760, BTM20_07095, BTM20_12330.
D-Glyceraldehyde <=> D-Glycerate. D-Glyceraldehyde + NAD+ + H2O <=> D-Glycerate + NADH + H+ (R01752, EC 1.2.1.3). Catalysed by aldehyde dehydrogenase (NAD+): BTM20_12745.
D-Glycerate => 2-Phospho-D-glycerate. D-Glycerate + ATP <=> 2-Phospho-D-glycerate + ADP (R08572, EC 2.7.1.165). Catalysed by glycerate 2-kinase: BTM20_10025.
Acyl-[acyl-carrier protein] => Acyl phosphate. Acyl-[acyl-carrier protein] + Orthophosphate <=> Acyl phosphate + Acyl-carrier protein (R12240, EC 2.3.1.274). Catalysed by phosphate acyltransferase: BTM20_06680.
